# Glutathione metabolism - Billgrantia tianxiuensis
KEGG pathway htx00480
Organism: Billgrantia tianxiuensis (Prokaryotes > Bacteria > other Gammaproteobacteria > Billgrantia)
Projected from a reference pathway through KEGG orthologs, so not all of it need apply to this organism.
Only part of this genome's gene assignments is listed here.
Class: Metabolism > Metabolism of other amino acids

Glutathione biosynthesis, glutamate => glutathione (module M00118, complete in this genome)
1) L-Glutamate => gamma-L-Glutamyl-L-cysteine. ATP + L-Glutamate + L-Cysteine <=> ADP + Orthophosphate + gamma-L-Glutamyl-L-cysteine (R00894, EC 6.3.2.2). Catalysed by glutamate---cysteine ligase: EKK97_17095.
2) gamma-L-Glutamyl-L-cysteine => Glutathione. ATP + gamma-L-Glutamyl-L-cysteine + Glycine <=> ADP + Orthophosphate + Glutathione (R00497, EC 6.3.2.3). Catalysed by glutathione synthase: EKK97_00225.

Further reactions
  5-Oxoproline => L-Glutamate. ATP + 5-Oxoproline + 2 H2O <=> ADP + Orthophosphate + L-Glutamate (R00251, EC 3.5.2.9). Catalysed by 5-oxoprolinase (ATP-hydrolysing) subunit A: EKK97_11530; 5-oxoprolinase (ATP-hydrolysing) subunit C: EKK97_11540.
  Glutathione => Glutathione disulfide. Hydrogen peroxide + 2 Glutathione <=> Glutathione disulfide + 2 H2O (R00274, EC 1.11.1.9). Catalysed by glutathione peroxidase: EKK97_19650.
  Glutathione => Cys-Gly + L-Glutamate. Glutathione + H2O <=> Cys-Gly + L-Glutamate (R00494, EC 3.4.19.13). Catalysed by gamma-glutamyltranspeptidase / glutathione hydrolase: EKK97_03440.
  Cys-Gly => Glycine + L-Cysteine. Cys-Gly + H2O <=> L-Cysteine + Glycine (R00899, EC 3.4.11.1, 3.4.11.2). Catalysed by leucyl aminopeptidase: EKK97_20120; aminopeptidase N: EKK97_16365.
  Glutathione + L-Amino acid => (5-L-Glutamyl)-L-amino acid + Cys-Gly. Glutathione + L-Amino acid <=> Cys-Gly + (5-L-Glutamyl)-L-amino acid (R01262, EC 2.3.2.2). Catalysed by gamma-glutamyltranspeptidase / glutathione hydrolase: EKK97_03440.
  RX + Glutathione => R-S-Glutathione. RX + Glutathione <=> Halide + R-S-Glutathione (R03522, EC 2.5.1.18). Catalysed by glutathione S-transferase: EKK97_03725, EKK97_04185, EKK97_04650, EKK97_11200, EKK97_15545, EKK97_21410.
  R-S-Glutathione => R-S-Cysteinylglycine + L-Glutamate. R-S-Glutathione + H2O <=> R-S-Cysteinylglycine + L-Glutamate (R03916, EC 2.3.2.2). Catalysed by gamma-glutamyltranspeptidase / glutathione hydrolase: EKK97_03440.
  R-S-Cysteinylglycine => S-Substituted L-cysteine + Glycine. R-S-Cysteinylglycine + H2O <=> S-Substituted L-cysteine + Glycine (R04951, EC 3.4.11.1, 3.4.11.2). Catalysed by leucyl aminopeptidase: EKK97_20120; aminopeptidase N: EKK97_16365.
  Glutathione <=> Cys-Gly + 5-Oxoproline (R11861, EC 4.3.2.7). Catalysed by glutathione-specific gamma-glutamylcyclotransferase: EKK97_18595.
  Glutathione => Glutathione disulfide. 2 Glutathione + ROOH <=> Glutathione disulfide + H2O + ROH (R12578, EC 1.11.1.27). Catalysed by glutaredoxin/glutathione-dependent peroxiredoxin: EKK97_06615.
  NADP+ => NADPH. Isocitrate + NADP+ <=> 2-Oxoglutarate + CO2 + NADPH + H+ (R00267, EC 1.1.1.42). Catalysed by isocitrate dehydrogenase: EKK97_07910, EKK97_07915.
  NADP+ => NADPH. 6-Phospho-D-gluconate + NADP+ <=> 6-Phospho-2-dehydro-D-gluconate + NADPH + H+ (R02034, EC 1.1.1.43). Catalysed by phosphogluconate 2-dehydrogenase: EKK97_02335.

Modules complete in this genome
  Glutathione biosynthesis, glutamate => glutathione (M00118)
